Photosynthesis > photophosphorylation > photosystem II > assembly and maintenance > PAM68 protein
Galdieria sulphuraria, MapMan bin assignment (Mercator4 X4, Ensembl Plants 39)

Identifier: 1.1.1.3.15
Parent bin: Photosynthesis > photophosphorylation > photosystem II > assembly and maintenance

Genes assigned to this bin (1):
- Gasu_28110 (uncharacterized protein)
